Organism: Pedobacter cryotolerans. Proteins placed by automatic annotation (unreviewed entries).

Sub-pathway: L-alanine and anthranilate from L-kynurenine
Step 1 of 1: kynureninase (EC 3.7.1.3). Genes: kynU (FA045_13890, A0A4U1C2D6)
  L-kynurenine + H2O = anthranilate + L-alanine + H(+) [RHEA:16813]
  3-hydroxy-L-kynurenine + H2O = 3-hydroxyanthranilate + L-alanine + H(+) [RHEA:25143]

Pathway: L-kynurenine degradation (amino-acid degradation) in Pedobacter cryotolerans.
